A KEGG organism pathway
Organism: Methylorubrum zatmanii (Prokaryotes > Bacteria > Alphaproteobacteria > Methylorubrum)
Projected from a reference pathway through KEGG orthologs, so not all of it need apply to this organism.

[Reaction sequence 1 (genes listed for only part of it)]
Step 1: Sulfur-carrier protein => Adenylyl-[sulfur-carrier protein]. Reaction R07459. No gene is listed for this step.
Step 2: Adenylyl-[sulfur-carrier protein] => Thiocarboxy-[sulfur-carrier protein]. Reaction R07461. No gene is listed for this step.
Step 3: New starting compound: Glycine => Iminoglycine. Glycine + Oxygen <=> Iminoglycine + Hydrogen peroxide (R07463, EC 1.4.3.19). Catalysed by glycine oxidase: B2G69_09790.
Step 4: 1-Deoxy-D-xylulose 5-phosphate + Iminoglycine + Thiocarboxy-[sulfur-carrier protein] => 2-[(2R,5Z)-2-Carboxy-4-methylthiazol-5(2H)-ylidene]ethyl phosphate. 1-Deoxy-D-xylulose 5-phosphate + Iminoglycine + Thiocarboxy-[sulfur-carrier protein] <=> 2-[(2R,5Z)-2-Carboxy-4-methylthiazol-5(2H)-ylidene]ethyl phosphate + Sulfur-carrier protein + 2 H2O (R10247, EC 2.8.1.10). Catalysed by thiazole synthase: thiG (B2G69_09780).
Step 5: 2-[(2R,5Z)-2-Carboxy-4-methylthiazol-5(2H)-ylidene]ethyl phosphate => 2-(2-Carboxy-4-methylthiazol-5-yl)ethyl phosphate. Reaction R09977. No gene is listed for this step.
Step 6: New starting compound: Aminoimidazole ribotide => 4-Amino-2-methyl-5-(phosphooxymethyl)pyrimidine. Aminoimidazole ribotide + S-Adenosyl-L-methionine <=> 4-Amino-2-methyl-5-(phosphooxymethyl)pyrimidine + 5'-Deoxyadenosine + L-Methionine + Formate + CO (R03472, EC 4.1.99.17). Catalysed by phosphomethylpyrimidine synthase: B2G69_15700.
Step 7: 4-Amino-2-methyl-5-(phosphooxymethyl)pyrimidine => 4-Amino-5-hydroxymethyl-2-methylpyrimidine diphosphate. ATP + 4-Amino-2-methyl-5-(phosphooxymethyl)pyrimidine <=> ADP + 4-Amino-5-hydroxymethyl-2-methylpyrimidine diphosphate (R04509, EC 2.7.4.7). Catalysed by hydroxymethylpyrimidine/phosphomethylpyrimidine kinase: B2G69_04340.
Step 8: 4-Amino-5-hydroxymethyl-2-methylpyrimidine diphosphate + 2-(2-Carboxy-4-methylthiazol-5-yl)ethyl phosphate => Thiamin monophosphate. 4-Amino-5-hydroxymethyl-2-methylpyrimidine diphosphate + 2-(2-Carboxy-4-methylthiazol-5-yl)ethyl phosphate <=> Thiamin monophosphate + Diphosphate + CO2 (R10712, EC 2.5.1.3). Catalysed by thiamine-phosphate pyrophosphorylase: B2G69_04345, B2G69_09775.
Step 9: Thiamin monophosphate => Thiamin diphosphate. ATP + Thiamin monophosphate <=> ADP + Thiamin diphosphate (R00617, EC 2.7.4.16). Catalysed by thiamine-monophosphate kinase: B2G69_23375.

[Reaction sequence 2 (genes listed for only part of it)]
Step 1: 5-(2-Hydroxyethyl)-4-methylthiazole => 4-Methyl-5-(2-phosphooxyethyl)thiazole. Reaction R04448. No gene is listed for this step.
Step 2: New starting compound: 4-Amino-5-hydroxymethyl-2-methylpyrimidine => 4-Amino-2-methyl-5-(phosphooxymethyl)pyrimidine. ATP + 4-Amino-5-hydroxymethyl-2-methylpyrimidine <=> ADP + 4-Amino-2-methyl-5-(phosphooxymethyl)pyrimidine (R03471, EC 2.7.1.49). Catalysed by hydroxymethylpyrimidine/phosphomethylpyrimidine kinase: B2G69_04340.
Step 3: 4-Amino-2-methyl-5-(phosphooxymethyl)pyrimidine => 4-Amino-5-hydroxymethyl-2-methylpyrimidine diphosphate. Reaction R04509 (B2G69_04340), as in step 7 of reaction sequence 1.
Step 4: 4-Amino-5-hydroxymethyl-2-methylpyrimidine diphosphate + 4-Methyl-5-(2-phosphooxyethyl)thiazole => Thiamin monophosphate. 4-Amino-5-hydroxymethyl-2-methylpyrimidine diphosphate + 4-Methyl-5-(2-phosphooxyethyl)thiazole <=> Diphosphate + Thiamin monophosphate (R03223, EC 2.5.1.3). Catalysed by thiamine-phosphate pyrophosphorylase: B2G69_04345, B2G69_09775.

[Further reactions]
- Thiamin monophosphate => Thiamine. Thiamin monophosphate + H2O <=> Thiamine + Orthophosphate (R02135, EC 3.1.3.100). Catalysed by ribosome biogenesis GTPase / thiamine phosphate phosphatase: B2G69_12020.
- Thiamin diphosphate => Thiamin monophosphate. Thiamin diphosphate + H2O <=> Thiamin monophosphate + Orthophosphate (R00615, EC 3.6.1.-). Catalysed by ribosome biogenesis GTPase / thiamine phosphate phosphatase: B2G69_12020.
- Thiamin diphosphate => Thiamin triphosphate. Thiamin diphosphate + ADP <=> Thiamin triphosphate + AMP (R11319, EC 2.7.4.3). Catalysed by adenylate kinase: B2G69_18515.
- Thiamine => 4-Amino-5-hydroxymethyl-2-methylpyrimidine + 5-(2-Hydroxyethyl)-4-methylthiazole. Thiamine + H2O <=> 4-Amino-5-hydroxymethyl-2-methylpyrimidine + 5-(2-Hydroxyethyl)-4-methylthiazole + H+ (R02133, EC 3.5.99.2). Catalysed by thiaminase (transcriptional activator TenA): B2G69_04260.
- 4-Amino-5-aminomethyl-2-methylpyrimidine => 4-Amino-5-hydroxymethyl-2-methylpyrimidine. 4-Amino-5-aminomethyl-2-methylpyrimidine + H2O <=> 4-Amino-5-hydroxymethyl-2-methylpyrimidine + Ammonia (R09993, EC 3.5.99.2). Catalysed by thiaminase (transcriptional activator TenA): B2G69_04260.
- D-Glyceraldehyde 3-phosphate + Pyruvate => 1-Deoxy-D-xylulose 5-phosphate. Pyruvate + D-Glyceraldehyde 3-phosphate <=> 1-Deoxy-D-xylulose 5-phosphate + CO2 (R05636, EC 2.2.1.7). Catalysed by 1-deoxy-D-xylulose-5-phosphate synthase: B2G69_03480, B2G69_17155.
- [Enzyme]-cysteine + L-Cysteine => [Enzyme]-S-sulfanylcysteine. [Enzyme]-cysteine + L-Cysteine <=> [Enzyme]-S-sulfanylcysteine + L-Alanine (R07460, EC 2.8.1.7). Catalysed by cysteine desulfurase: B2G69_01775.

The pathway described above: Thiamine metabolism - Methylorubrum zatmanii
KEGG pathway mza00730
Class: Metabolism > Metabolism of cofactors and vitamins
